L-valine biosynthesis in Actinokineospora iranica

Class: Amino-acid biosynthesis. Proteins placed by automatic annotation (unreviewed entries).

Sub-pathway: L-valine from pyruvate
Step 1 of 4: acetolactate synthase (EC 2.2.1.6). Genes: SAMN05216174_103189 (A0A1G6N5L4), SAMN05216174_103190 (A0A1G6N6E9)
  2 pyruvate + H(+) = (2S)-2-acetolactate + CO2 [RHEA:25249]
Step 2 of 4: ketol-acid reductoisomerase (NADP(+)) (EC 1.1.1.86); ketol-acid reductoisomerase [NAD(P)(+)] (EC 1.1.1.383). Genes: ilvC (SAMN05216174_103191, A0A1G6N4I8)
  (2R)-2,3-dihydroxy-3-methylbutanoate + NADP(+) = (2S)-2-acetolactate + NADPH + H(+) [RHEA:22068]
  (2R,3R)-2,3-dihydroxy-3-methylpentanoate + NADP(+) = (S)-2-ethyl-2-hydroxy-3-oxobutanoate + NADPH + H(+) [RHEA:13493]
Step 3 of 4: dihydroxy-acid dehydratase (EC 4.2.1.9). Genes: ilvD (SAMN05216174_103187, A0A1G6N4A8)
  (2R,3R)-2,3-dihydroxy-3-methylpentanoate = (S)-3-methyl-2-oxopentanoate + H2O [RHEA:27694]
  (2R)-2,3-dihydroxy-3-methylbutanoate = 3-methyl-2-oxobutanoate + H2O [RHEA:24809]
Step 4 of 4: branched-chain-amino-acid transaminase (EC 2.6.1.42). Genes: SAMN05216174_10383 (A0A1G6MXG8), SAMN05216174_1255 (A0A1G6Z1R4)
  L-isoleucine + 2-oxoglutarate = (S)-3-methyl-2-oxopentanoate + L-glutamate [RHEA:24801]
  L-valine + 2-oxoglutarate = 3-methyl-2-oxobutanoate + L-glutamate [RHEA:24813]
  L-leucine + 2-oxoglutarate = 4-methyl-2-oxopentanoate + L-glutamate [RHEA:18321]
